EMBL GEMs Leptospira kmetyi serovar Malaysia str Bejo Iso9: Nucleotide Salvage Pathway
Organism: Leptospira kmetyi serovar Malaysia str Bejo Iso9
87 reactions and 56 genes.
The model file names no subsystems; reactions are grouped by the subsystem or pathway that their identifiers have in BiGG, VMH, KEGG or MetaCyc, so a group may be only a fragment of its pathway.

reaction | equation | compartment | EC | gene rule | PMID
ADD: Adenine deaminase | Adenine + H+ + H2O -> Hypoxanthine + Ammonium | cytosol | 3.5.4.2 | WP_010572293.1 | -
HXPRT: Hypoxanthine phosphoribosyltransferase (Hypoxanthine) | Hypoxanthine + 5-Phospho-alpha-D-ribose 1-diphosphate -> IMP + Diphosphate | cytosol | 2.4.2.8 | WP_020986093.1 | -
NTD11: 5'-nucleotidase (IMP) | H2O + IMP -> Inosine + Phosphate | cytosol | 3.1.3.5 | WP_010573618.1 | -
INSK: Insosine kinase | ATP + Inosine -> ADP + H+ + IMP | cytosol | 2.7.1.73 | - | -
PUNP6: Purine-nucleoside phosphorylase (Deoxyinosine) | Deoxyinosine + Phosphate <-> 2-Deoxy-D-ribose 1-phosphate + Hypoxanthine | cytosol | 2.4.2.4 | - | -
DURIPP: Deoxyuridine phosphorylase | Deoxyuridine + Phosphate <-> 2-Deoxy-D-ribose 1-phosphate + Uracil | cytosol | 2.4.2.4 | WP_020986431.1 | -
PUNP4: Purine-nucleoside phosphorylase (Deoxyguanosine) | Deoxyguanosine + Phosphate <-> 2-Deoxy-D-ribose 1-phosphate + Guanine | cytosol | 2.4.2.4 | - | -
TMDPP: Thymidine phosphorylase | Phosphate + Thymidine <-> 2-Deoxy-D-ribose 1-phosphate + Thymine | cytosol | 2.4.2.4 | WP_020986431.1 | -
GUAD: Guanine deaminase | Guanine + H+ + H2O -> Ammonium + Xanthine | cytosol | 3.5.4.3 | WP_010572762.1 or WP_010573165.1 | -
XPPT: Xanthine phosphoribosyltransferase | 5-Phospho-alpha-D-ribose 1-diphosphate + Xanthine -> Diphosphate + Xanthosine 5'-phosphate | cytosol | 2.4.2.8 | WP_020986093.1 | -
NTD10: 5'-nucleotidase (XMP) | H2O + Xanthosine 5'-phosphate -> Phosphate + Xanthosine | cytosol | 3.1.3.5 | WP_010573618.1 | -
GUAPRT: Guanine phosphoribosyltransferase | Guanine + 5-Phospho-alpha-D-ribose 1-diphosphate -> GMP + Diphosphate | cytosol | 2.4.2.8 | WP_020986093.1 | -
GK1: Guanylate kinase (GMP:ATP) | ATP + GMP <-> ADP + GDP | cytosol | 2.7.4.8 | WP_084492192.1 | -
NTD9: 5'-nucleotidase (GMP) | GMP + H2O -> Guanosine + Phosphate | cytosol | 3.1.3.5 | WP_010573618.1 | -
PUNP3: Purine-nucleoside phosphorylase (Guanosine) | Guanosine + Phosphate <-> Guanine + Alpha-D-Ribose 1-phosphate | cytosol | 2.4.2.15 | - | -
ADK1: Adenylate kinase | AMP + ATP <-> 2 ADP | cytosol | 2.7.4.3 | WP_010573765.1 | -
ADK3: Adentylate kinase (GTP) | AMP + GTP <-> ADP + GDP | cytosol | 2.7.4.4 | WP_010573765.1 or WP_084492192.1 | -
ADNCYC: Adenylate cyclase | ATP -> CAMP + Diphosphate | cytosol | 4.6.1.1 | WP_010573413.1 or WP_010573963.1 or WP_010574016.1 or WP_010574220.1 or WP_010575383.1 or WP_020985839.1 or WP_020985851.1 or (WP_010575422.1 and WP_040913542.1) | -
PDE1: 3',5'-cyclic-nucleotide phosphodiesterase | CAMP + H2O -> AMP + H+ | cytosol | 3.1.4.53 | WP_020986384.1 or WP_020986570.1 | -
ADPRDP: ADPribose diphosphatase | ADPribose + H2O -> AMP + 2 H+ + Alpha-D-Ribose 5-phosphate | cytosol | 3.6.1.13 | WP_010573546.1 or WP_010575454.1 | -
ADPT: Adenine phosphoribosyltransferase | Adenine + 5-Phospho-alpha-D-ribose 1-diphosphate -> AMP + Diphosphate | cytosol | 2.4.2.8 | WP_010572459.1 or WP_020986093.1 | -
AP4AS: Ap4A synthetase | 2 ATP + H+ -> P1,P4-Bis(5'-adenosyl) tetraphosphate + Diphosphate | cytosol | 2.7.7 | WP_020985999.1 | -
AP4AH: Ap4A hydrolase | P1,P4-Bis(5'-adenosyl) tetraphosphate + H2O -> 2 ADP + 2 H+ | cytosol | 3.6.1.41 | WP_010575730.1 | -
ATPHs: ATP amine hydrolysis (spontaneous) | ATP + H+ + H2O -> ITP + Ammonium | cytosol | 3.5.4.18 | none (spontaneous) | -
ADK4: Adentylate kinase (ITP) | AMP + ITP <-> ADP + IDP | cytosol | - | WP_010573765.1 | -
NTP10: Nucleoside-triphosphatase (ITP) | H2O + ITP -> H+ + IDP + Phosphate | cytosol | 3.6.1.5 | WP_010573027.1 | -
NTPP9: Nucleoside triphosphate pyrophosphorylase (itp) | H2O + ITP -> H+ + IMP + Diphosphate | cytosol | 3.6.1.8 | WP_010572890.1 or WP_040913725.1 | -
CSND: Cytosine deaminase | Cytosine + H+ + H2O -> Ammonium + Uracil | cytosol | 3.5.4.1 | WP_010573165.1 | -
CYTK1: Cytidylate kinase (CMP) | ATP + CMP <-> ADP + CDP | cytosol | 2.7.4.25 | WP_010575525.1 | -
NDPK3: Nucleoside-diphosphate kinase (ATP:CDP) | ATP + CDP <-> ADP + CTP | cytosol | 2.7.4.6 | WP_010573288.1 | -
NTP5: Nucleoside-triphosphatase (CTP) | CTP + H2O -> CDP + H+ + Phosphate | cytosol | 3.6.1.5 | WP_010573027.1 | -
PYK4: Pyruvate kinase(4) | CDP + H+ + Phosphoenolpyruvate -> CTP + Pyruvate | cytosol | 2.7.1.40 | WP_010572566.1 | -
NTPP4: Nucleoside triphosphate pyrophosphorylase (ctp) | CTP + H2O -> CMP + H+ + Diphosphate | cytosol | 3.6.1.8 | WP_010572890.1 | -
RNDR3: Ribonucleoside-diphosphate reductase (CDP) | CDP + Reduced thioredoxin -> DCDP + H2O + Oxidized thioredoxin | cytosol | 1.17.4.1 | WP_010574753.1 or WP_010575035.1 | -
CYTK2: Cytidylate kinase (dCMP) | ATP + DCMP <-> ADP + DCDP | cytosol | 2.7.4.25 | WP_010575525.1 | -
NDPK7: Nucleoside-diphosphate kinase (ATP:dCDP) | ATP + DCDP <-> ADP + DCTP | cytosol | 2.7.4.6 | WP_010573288.1 | -
DCTPD: DCTP deaminase | DCTP + H+ + H2O -> DUTP + Ammonium | cytosol | 3.5.4.13 | WP_010573083.1 | -
DUTPDP: DUTP diphosphatase | DUTP + H2O -> DUMP + H+ + Diphosphate | cytosol | 3.6.1.23 | WP_010575363.1 | -
NTD1: 5'-nucleotidase (dUMP) | DUMP + H2O -> Deoxyuridine + Phosphate | cytosol | 3.1.3.89 | WP_010573618.1 | -
DURIK1: Deoxyuridine kinase (ATP:Deoxyuridine) | ATP + Deoxyuridine -> ADP + DUMP + H+ | cytosol | 2.7.1.21 | - | -
TMDS: Thymidylate synthase | DUMP + 5,10-Methylenetetrahydrofolate -> 7,8-Dihydrofolate + DTMP | cytosol | 2.1.1.45 | WP_040913690.1 | -
DTMPK: DTMP kinase | ATP + DTMP <-> ADP + DTDP | cytosol | 2.7.4.9 | WP_010575619.1 | -
NDPK4: Nucleoside-diphosphate kinase (ATP:dTDP) | ATP + DTDP <-> ADP + DTTP | cytosol | 2.7.4.6 | WP_010573288.1 | -
NTPP7: Nucleoside triphosphate pyrophosphorylase (dttp) | DTTP + H2O -> DTMP + H+ + Diphosphate | cytosol | 3.6.1.19 | WP_010572890.1 | -
NTD5: 5'-nucleotidase (dTMP) | DTMP + H2O -> Phosphate + Thymidine | cytosol | 3.1.3.89 | WP_010573618.1 | -
TMDK1: Thymidine kinase (ATP:thymidine) | ATP + Thymidine -> ADP + DTMP + H+ | cytosol | 2.7.1.21 | WP_010575619.1 | -
URIDK2r: Uridylate kinase (dUMP) | ATP + DUMP <-> ADP + DUDP | cytosol | 2.7.4.9 | WP_010575525.1 or WP_020985747.1 | -
NDPK6: Nucleoside-diphosphate kinase (ATP:dUDP) | ATP + DUDP <-> ADP + DUTP | cytosol | 2.7.4.6 | WP_010573288.1 | -
NTPP3: Nucleoside triphosphate pyrophosphorylase (dctp) | DCTP + H2O -> DCMP + H+ + Diphosphate | cytosol | 3.6.1.65 | WP_010572890.1 | -
NTD3: 5'-nucleotidase (dCMP) | DCMP + H2O -> Deoxycytidine + Phosphate | cytosol | 3.1.3.89 | WP_010573618.1 | -
DGUNC: Diguanylate cyclase | 2 GTP -> 2 Diphosphate + Cyclic diguanosine monophosphate | cytosol | - | WP_010572217.1 or WP_010572309.1 or WP_010572558.1 or WP_010574221.1 or WP_010574405.1 or WP_010574542.1 or WP_010574779.1 or WP_010574826.1 or WP_010575461.1 or WP_040912794.1 or WP_051185369.1 or WP_084492182.1 | -
GTPHs: GTP amine hydrolysis (spontaneous) | GTP + H+ + H2O -> Ammonium + XTP | cytosol | - | none (spontaneous) | -
NTPP11: Nucleoside triphosphate pyrophosphorylase (xtp) | H2O + XTP -> H+ + Diphosphate + Xanthosine 5'-phosphate | cytosol | 3.6.1.66 | WP_040913725.1 | -
GUACYC: Guanylate cyclase | GTP -> 3',5'-Cyclic GMP + Diphosphate | cytosol | 4.6.1.2 | WP_010575383.1 or WP_020985839.1 | -
PDE4: 3',5'-cyclic-nucleotide phosphodiesterase | 3',5'-Cyclic GMP + H2O -> GMP + H+ | cytosol | 3.1.4.35 | WP_020986384.1 or WP_020986570.1 | -
LDGUNPD: Linear diguanylate phosphodiesterase | H2O + 5-Phosphoguanylyl(3->5)guanosine -> 2 GMP + H+ | cytosol | - | - | -
NDPK1: Nucleoside-diphosphate kinase (ATP:GDP) | ATP + GDP <-> ADP + GTP | cytosol | 2.7.4.6 | WP_010573288.1 | -
NDPK2: Nucleoside-diphosphate kinase (ATP:UDP) | ATP + UDP <-> ADP + UTP | cytosol | 2.7.4.6 | WP_010573288.1 | -
NTPP8: Nucleoside triphosphate pyrophosphorylase (utp) | H2O + UTP -> H+ + Diphosphate + UMP | cytosol | 3.6.1.8 | WP_010572890.1 | -
NTD2: 5'-nucleotidase (UMP) | H2O + UMP -> Phosphate + Uridine | cytosol | 3.1.3.5 | WP_010573618.1 | -
UMPK: UMP kinase | ATP + UMP <-> ADP + UDP | cytosol | 2.7.4.4 | WP_010575525.1 or WP_020985747.1 | -
NNATr: Nicotinate-nucleotide adenylyltransferase | ATP + H+ + Nicotinate D-ribonucleotide <-> Deamino-NAD+ + Diphosphate | cytosol | 2.7.7.18 | WP_020986159.1 | -
NTD4: 5'-nucleotidase (CMP) | CMP + H2O -> Cytidine + Phosphate | cytosol | 3.1.3.91 | WP_010573618.1 | -
NTD7: 5'-nucleotidase (AMP) | AMP + H2O -> Adenosine + Phosphate | cytosol | 3.1.3.5 | WP_010573618.1 | -
ADA: Adenosine deaminase | Adenosine + H+ + H2O -> Inosine + Ammonium | cytosol | 3.5.4.4 | WP_010572712.1 or WP_010573635.1 | -
ADNK1: Adenosine kinase | Adenosine + ATP -> ADP + AMP + H+ | cytosol | 2.7.1.74 | WP_010573765.1 or WP_010575277.1 | -
NTP3: Nucleoside-triphosphatase (GTP) | GTP + H2O -> GDP + H+ + Phosphate | cytosol | 3.6.5.6 | WP_010573027.1 | -
NTPP2: Nucleoside triphosphate pyrophosphorylase (gtp) | GTP + H2O -> GMP + H+ + Diphosphate | cytosol | 3.6.1.8 | WP_010572890.1 or WP_020986723.1 | -
NTPP6: Nucleoside triphosphate pyrophosphorylase (atp) | ATP + H2O -> AMP + H+ + Diphosphate | cytosol | 3.6.1.8 | WP_010572890.1 | -
PYK2: Pyruvate kinase(2) | H+ + Phosphoenolpyruvate + UDP -> Pyruvate + UTP | cytosol | 2.7.1.40 | WP_010572566.1 | -
PYK3: Pyruvate kinase(3) | GDP + H+ + Phosphoenolpyruvate -> GTP + Pyruvate | cytosol | 2.7.1.40 | WP_010572566.1 | -
RNDR1: Ribonucleoside-diphosphate reductase (ADP) | ADP + Reduced thioredoxin -> DADP + H2O + Oxidized thioredoxin | cytosol | 1.17.4.1 | WP_010574753.1 or WP_010575035.1 | -
DADK: Deoxyadenylate kinase | ATP + DAMP <-> ADP + DADP | cytosol | 2.7.4.3 | WP_010573765.1 or WP_010575002.1 | -
NDPK8: Nucleoside-diphosphate kinase (ATP:dADP) | ATP + DADP <-> ADP + DATP | cytosol | 2.7.4.6 | WP_010573288.1 | -
DATPHs: DATP amine hydrolysis (spontaneous) | DATP + H+ + H2O -> DITP + Ammonium | cytosol | - | none (spontaneous) | -
NTPP10: Nucleoside triphosphate pyrophosphorylase (ditp) | DITP + H2O -> DIMP + H+ + Diphosphate | cytosol | 3.6.1.66 | WP_010572890.1 or WP_040913725.1 | -
NTD12: 5'-nucleotidase (dIMP) | DIMP + H2O -> Deoxyinosine + Phosphate | cytosol | - | - | -
NTPP5: Nucleoside triphosphate pyrophosphorylase (datp) | DATP + H2O -> DAMP + H+ + Diphosphate | cytosol | 3.6.1.19 | WP_010572890.1 | -
NTD6: 5'-nucleotidase (dAMP) | DAMP + H2O -> Deoxyadenosine + Phosphate | cytosol | 3.1.3.89 | WP_010573618.1 | -
DADA: Deoxyadenosine deaminase | Deoxyadenosine + H+ + H2O -> Deoxyinosine + Ammonium | cytosol | 3.5.4.4 | WP_010572712.1 or WP_010573635.1 | -
RNDR2: Ribonucleoside-diphosphate reductase (GDP) | GDP + Reduced thioredoxin -> DGDP + H2O + Oxidized thioredoxin | cytosol | 1.17.4.1 | WP_010574753.1 or WP_010575035.1 | -
DGK1: Deoxyguanylate kinase (dGMP:ATP) | ATP + DGMP <-> ADP + DGDP | cytosol | 2.7.4.8 | WP_084492192.1 | -
NDPK5: Nucleoside-diphosphate kinase (ATP:dGDP) | ATP + DGDP <-> ADP + DGTP | cytosol | 2.7.4.6 | WP_010573288.1 | -
NTPP1: Nucleoside triphosphate pyrophosphorylase (dgtp) | DGTP + H2O -> DGMP + H+ + Diphosphate | cytosol | 3.6.1.19 | WP_010572890.1 or WP_020986723.1 | -
NTD8: 5'-nucleotidase (dGMP) | DGMP + H2O -> Deoxyguanosine + Phosphate | cytosol | 3.1.3.89 | WP_010573618.1 | -
NTPTP1: Nucleoside triphosphate tripolyhydrolase | DGTP + H2O -> Deoxyguanosine + Inorganic triphosphate | cytosol | 3.1.5.1 | WP_010574697.1 | -
RNDR4: Ribonucleoside-diphosphate reductase (UDP) | Reduced thioredoxin + UDP -> DUDP + H2O + Oxidized thioredoxin | cytosol | 1.17.4.1 | WP_010574753.1 or WP_010575035.1 | -